RNA Polymerase III Transcription

Organism: Drosophila melanogaster
Source: Reactome R-DME-74158; GO: transcription by RNA polymerase III (GO:0006383)

Inferred computationally, by protein orthology, from the curated human pathway; names of forms and residue numbers follow that pathway's proteins.

Parent pathway: Gene expression (Transcription)
Child pathways:
- RNA Polymerase III Transcription Initiation

PMID: 9308965, 11121026, 11040218

Participating genes (sub-pathways included) (23): Bdp1, Brf, CG42516, CG42588, CG7099, CG8950, Polr1C, Polr2E, Polr2F, Polr2H, Polr2K, Polr2L, Polr3A, Polr3B, Polr3C, Polr3D, Polr3E, Polr3F, Polr3G, Polr3H, Polr3I, Tbp, l(2)37Cd